UMP biosynthesis via salvage pathway in Bordetella genomosp. 7

Class: Pyrimidine metabolism. Proteins placed by automatic annotation (unreviewed entries).

Sub-pathway: UMP from uracil
Step 1 of 1: uracil phosphoribosyltransferase (EC 2.4.2.9). Genes: upp (CAL19_13745, A0A261QZC2)
  UMP + diphosphate = 5-phospho-alpha-D-ribose 1-diphosphate + uracil [RHEA:13017]
